Complex: Predicted complex CST3-CTSB-CTSL
Organism: Homo sapiens
Complex Portal accession: CPX-23732

Components:
1. CST3 (Cystatin-C, UniProt P01034)
2. CTSL (Procathepsin L, UniProt P07711)
3. CTSB (Cathepsin B, UniProt P07858)

hu.MAP: huMAP3_01937.1
Evidence: machine learning method evidence used in automatic assertion (ECO:0008004)